Organism: Falsiruegeria mediterranea M17. Proteins placed by automatic annotation (unreviewed entries).

Member: anhydro-N-acetylmuramic acid kinase (EC 2.7.1.170). Genes: anmK (TRM7615_03161, A0A2R8CB13)
  1,6-anhydro-N-acetyl-beta-muramate + ATP + H2O = N-acetyl-D-muramate 6-phosphate + ADP + H(+) [RHEA:24952]

Pathway: peptidoglycan recycling (cell wall biogenesis) in Falsiruegeria mediterranea M17.
